Protein modification > targeting peptide maturation > endomembrane system > gamma secretase complex > component PEN2
Lonicera japonica, MapMan bin assignment (PLAZA 5.0)

Identifier: 18.11.1.5.3
Parent bin: Protein modification > targeting peptide maturation > endomembrane system > gamma secretase complex

Genes assigned to this bin (2):
- Lj4A838T21
- Lj4A839G53
